Organism: Lactuca sativa
Source: MapMan bin assignment (PLAZA 5.0)

Methylthioadenosine nucleosidase (2):
Lsat_1_v5_gn_1_62181, Lsat_1_v5_gn_3_45521

Methylthioribose kinase (1):
Lsat_1_v5_gn_5_115400

Methylthioribose-1-phosphate isomerase (7):
Lsat_1_v5_gn_4_4901, Lsat_1_v5_gn_2_74881, Lsat_1_v5_gn_7_37420, Lsat_1_v5_gn_7_51901, Lsat_1_v5_gn_5_140080, Lsat_1_v5_gn_5_98660, Lsat_1_v5_gn_5_60580

Trifunctional methylthioribulose-1-phosphate dehydratase/enolase/phosphatase (2):
Lsat_1_v5_gn_7_104120, Lsat_1_v5_gn_9_97501

Acireductone dioxygenase (2):
Lsat_1_v5_gn_5_103240, Lsat_1_v5_gn_1_112921

MapMan bin: Amino acid metabolism > biosynthesis > aspartate family > aspartate-derived amino acids > methionine > salvage pathway
Identifier: 4.1.2.2.6.4
Parent bin: Amino acid metabolism > biosynthesis > aspartate family > aspartate-derived amino acids > methionine
Child terms with annotated genes: Amino acid metabolism > biosynthesis > aspartate family > aspartate-derived amino acids > methionine > salvage pathway > methylthioadenosine nucleosidase (MTN) (2); Amino acid metabolism > biosynthesis > aspartate family > aspartate-derived amino acids > methionine > salvage pathway > methylthioribose kinase (MTK) (1); Amino acid metabolism > biosynthesis > aspartate family > aspartate-derived amino acids > methionine > salvage pathway > methylthioribose-1-phosphate isomerase (MTI) (7); Amino acid metabolism > biosynthesis > aspartate family > aspartate-derived amino acids > methionine > salvage pathway > trifunctional methylthioribulose-1-phosphate dehydratase/enolase/phosphatase (DEP) (2); Amino acid metabolism > biosynthesis > aspartate family > aspartate-derived amino acids > methionine > salvage pathway > acireductone dioxygenase (ARD) (2)
